A KEGG organism pathway
Organism: Corynebacterium qintianiae (Prokaryotes > Bacteria > Actinomycetota > Corynebacterium)
Derived from the reference map by orthology, which does not show that the pathway is active here.

## Reaction sequence 1
1) 5-Phospho-alpha-D-ribose 1-diphosphate + L-Glutamine => 5-Phosphoribosylamine. 5-Phosphoribosylamine + Diphosphate + L-Glutamate <=> L-Glutamine + 5-Phospho-alpha-D-ribose 1-diphosphate + H2O (R01072, EC 2.4.2.14). Catalysed by amidophosphoribosyltransferase: G7Y29_08925.
2) 5-Phosphoribosylamine => 5'-Phosphoribosylglycinamide. ATP + 5-Phosphoribosylamine + Glycine <=> ADP + Orthophosphate + 5'-Phosphoribosylglycinamide (R04144, EC 6.3.4.13). Catalysed by phosphoribosylamine---glycine ligase: purD (G7Y29_08990).
3) 5'-Phosphoribosylglycinamide => 5'-Phosphoribosyl-N-formylglycinamide. 10-Formyltetrahydrofolate + 5'-Phosphoribosylglycinamide <=> Tetrahydrofolate + 5'-Phosphoribosyl-N-formylglycinamide (R04325, EC 2.1.2.2). Catalysed by phosphoribosylglycinamide formyltransferase 1: G7Y29_03165. Alternatively: Formate + ATP + 5'-Phosphoribosylglycinamide <=> ADP + Orthophosphate + 5'-Phosphoribosyl-N-formylglycinamide (R06974, EC 6.3.1.21). Catalysed by phosphoribosylglycinamide formyltransferase 2: G7Y29_09460.
4) 5'-Phosphoribosyl-N-formylglycinamide => 2-(Formamido)-N1-(5'-phosphoribosyl)acetamidine. ATP + 5'-Phosphoribosyl-N-formylglycinamide + L-Glutamine + H2O <=> ADP + Orthophosphate + 2-(Formamido)-N1-(5'-phosphoribosyl)acetamidine + L-Glutamate (R04463, EC 6.3.5.3). Catalysed by phosphoribosylformylglycinamidine synthase subunit PurS: purS (G7Y29_08950); phosphoribosylformylglycinamidine synthase subunit PurQ / glutaminase: purQ (G7Y29_08945); phosphoribosylformylglycinamidine synthase subunit PurL: purL (G7Y29_08940).
5) 2-(Formamido)-N1-(5'-phosphoribosyl)acetamidine => Aminoimidazole ribotide. ATP + 2-(Formamido)-N1-(5'-phosphoribosyl)acetamidine <=> ADP + Orthophosphate + Aminoimidazole ribotide (R04208, EC 6.3.3.1). Catalysed by phosphoribosylformylglycinamidine cyclo-ligase: G7Y29_08920.
6) Aminoimidazole ribotide => 5-Carboxyamino-1-(5-phospho-D-ribosyl)imidazole. ATP + Aminoimidazole ribotide + HCO3- <=> ADP + Orthophosphate + 5-Carboxyamino-1-(5-phospho-D-ribosyl)imidazole (R07404, EC 6.3.4.18). Catalysed by 5-(carboxyamino)imidazole ribonucleotide synthase: G7Y29_02425.
7) 5-Carboxyamino-1-(5-phospho-D-ribosyl)imidazole <=> 1-(5-Phospho-D-ribosyl)-5-amino-4-imidazolecarboxylate (R07405, EC 5.4.99.18). Catalysed by 5-(carboxyamino)imidazole ribonucleotide mutase: purE (G7Y29_02430).
8) 1-(5-Phospho-D-ribosyl)-5-amino-4-imidazolecarboxylate <=> 1-(5'-Phosphoribosyl)-5-amino-4-(N-succinocarboxamide)-imidazole. ATP + 1-(5-Phospho-D-ribosyl)-5-amino-4-imidazolecarboxylate + L-Aspartate <=> ADP + Orthophosphate + 1-(5'-Phosphoribosyl)-5-amino-4-(N-succinocarboxamide)-imidazole (R04591, EC 6.3.2.6). Catalysed by phosphoribosylaminoimidazole-succinocarboxamide synthase: G7Y29_08970.
9) 1-(5'-Phosphoribosyl)-5-amino-4-(N-succinocarboxamide)-imidazole <=> 1-(5'-Phosphoribosyl)-5-amino-4-imidazolecarboxamide. 1-(5'-Phosphoribosyl)-5-amino-4-(N-succinocarboxamide)-imidazole <=> Fumarate + 1-(5'-Phosphoribosyl)-5-amino-4-imidazolecarboxamide (R04559, EC 4.3.2.2). Catalysed by adenylosuccinate lyase: G7Y29_08980.
10) 1-(5'-Phosphoribosyl)-5-amino-4-imidazolecarboxamide => 1-(5'-Phosphoribosyl)-5-formamido-4-imidazolecarboxamide. 10-Formyltetrahydrofolate + 1-(5'-Phosphoribosyl)-5-amino-4-imidazolecarboxamide <=> Tetrahydrofolate + 1-(5'-Phosphoribosyl)-5-formamido-4-imidazolecarboxamide (R04560, EC 2.1.2.3). Catalysed by phosphoribosylaminoimidazolecarboxamide formyltransferase / IMP cyclohydrolase: purH (G7Y29_03170).
11) 1-(5'-Phosphoribosyl)-5-formamido-4-imidazolecarboxamide <=> IMP. IMP + H2O <=> 1-(5'-Phosphoribosyl)-5-formamido-4-imidazolecarboxamide (R01127, EC 3.5.4.10). Catalysed by phosphoribosylaminoimidazolecarboxamide formyltransferase / IMP cyclohydrolase: purH.

## Reaction sequence 2
1) IMP => Xanthosine 5'-phosphate. IMP + NAD+ + H2O <=> Xanthosine 5'-phosphate + NADH + H+ (R01130, EC 1.1.1.205). Catalysed by IMP dehydrogenase: guaB (G7Y29_01930), G7Y29_01935.
2) Xanthosine 5'-phosphate => GMP. ATP + Xanthosine 5'-phosphate + Ammonia <=> AMP + Diphosphate + GMP (R01230, EC 6.3.5.2). Catalysed by GMP synthase (glutamine-hydrolysing): guaA (G7Y29_01940), G7Y29_05580, G7Y29_05600. Alternatively: ATP + Xanthosine 5'-phosphate + L-Glutamine + H2O <=> AMP + Diphosphate + GMP + L-Glutamate (R01231, EC 6.3.5.2). Catalysed by GMP synthase (glutamine-hydrolysing): guaA, G7Y29_05580, G7Y29_05600.
3) GMP <=> GDP. ATP + GMP <=> ADP + GDP (R00332, EC 2.7.4.8). Catalysed by guanylate kinase: gmk (G7Y29_05820).
4) GDP <=> GTP. ATP + GDP <=> ADP + GTP (R00330, EC 2.7.4.6). Catalysed by nucleoside-diphosphate kinase: ndk (G7Y29_08245).

## Reaction sequence 3
1) IMP => N6-(1,2-Dicarboxyethyl)-AMP. GTP + IMP + L-Aspartate <=> GDP + Orthophosphate + N6-(1,2-Dicarboxyethyl)-AMP (R01135, EC 6.3.4.4). Catalysed by adenylosuccinate synthase: G7Y29_09465.
2) N6-(1,2-Dicarboxyethyl)-AMP => AMP. N6-(1,2-Dicarboxyethyl)-AMP <=> Fumarate + AMP (R01083, EC 4.3.2.2). Catalysed by adenylosuccinate lyase: G7Y29_08980.
3) AMP <=> ADP. ATP + AMP <=> 2 ADP (R00127, EC 2.7.4.3). Catalysed by adenylate kinase: G7Y29_01725.
4) ADP <=> ATP. ATP + NDP <=> ADP + Nucleoside triphosphate (R00331, EC 2.7.4.6). Catalysed by nucleoside-diphosphate kinase: ndk.

## Reaction sequence 4
1) ADP => dADP. dADP + Thioredoxin disulfide + H2O <=> Thioredoxin + ADP (R02017, EC 1.17.4.1). Catalysed by ribonucleoside-diphosphate reductase alpha chain: nrdE (G7Y29_08695); ribonucleoside-diphosphate reductase beta chain: nrdF (G7Y29_08685).
2) dADP <=> dATP. ATP + dADP <=> ADP + dATP (R01137, EC 2.7.4.6). Catalysed by nucleoside-diphosphate kinase: ndk.
3) New starting compound: GDP => dGDP. dGDP + Thioredoxin disulfide + H2O <=> GDP + Thioredoxin (R02019, EC 1.17.4.1). Catalysed by ribonucleoside-diphosphate reductase alpha chain: nrdE; ribonucleoside-diphosphate reductase beta chain: nrdF.
4) dGDP <=> dGTP. ATP + dGDP <=> ADP + dGTP (R01857, EC 2.7.4.6). Catalysed by nucleoside-diphosphate kinase: ndk.
5) New starting compound: CDP => dCDP. dCDP + Thioredoxin disulfide + H2O <=> Thioredoxin + CDP (R02024, EC 1.17.4.1). Catalysed by ribonucleoside-diphosphate reductase alpha chain: nrdE; ribonucleoside-diphosphate reductase beta chain: nrdF.
6) dCDP => dCTP. ATP + dCDP <=> ADP + dCTP (R02326, EC 2.7.4.6). Catalysed by nucleoside-diphosphate kinase: ndk.
7) New starting compound: UDP => dUDP. dUDP + Thioredoxin disulfide + H2O <=> Thioredoxin + UDP (R02018, EC 1.17.4.1). Catalysed by ribonucleoside-diphosphate reductase alpha chain: nrdE; ribonucleoside-diphosphate reductase beta chain: nrdF.
8) dUDP => dUTP. ATP + dUDP <=> ADP + dUTP (R02331, EC 2.7.4.6). Catalysed by nucleoside-diphosphate kinase: ndk.

## Reaction sequence 5 (genes listed for only part of it)
1) AMP => IMP. Reaction R00181. No gene is listed for this step.
2) IMP => Inosine. IMP + H2O <=> Inosine + Orthophosphate (R01126, EC 3.1.3.5). Catalysed by 5'-nucleotidase: G7Y29_03890.
3) From the substrate of step 1: AMP => Adenosine. AMP + H2O <=> Adenosine + Orthophosphate (R00183, EC 3.1.3.5). Catalysed by 5'-nucleotidase: G7Y29_03890.
4) Adenosine => Inosine. Adenosine + H2O <=> Inosine + Ammonia (R01560, EC 3.5.4.4). Catalysed by purine-nucleoside/S-methyl-5'-thioadenosine phosphorylase / adenosine deaminase: pgeF (G7Y29_07265).
5) Inosine <=> Hypoxanthine. Inosine + Orthophosphate <=> Hypoxanthine + alpha-D-Ribose 1-phosphate (R01863, EC 2.4.2.1). Catalysed by purine-nucleoside/S-methyl-5'-thioadenosine phosphorylase / adenosine deaminase: pgeF.
6) Hypoxanthine => Xanthine. Reaction R01768 or R01769. No gene is listed for this step.
7) Xanthine => Urate. Reaction R02103 or R02107. No gene is listed for this step.

## Reaction sequence 6 (genes listed for only part of it)
1) GMP => Guanosine. GMP + H2O <=> Guanosine + Orthophosphate (R01227, EC 3.1.3.5). Catalysed by 5'-nucleotidase: G7Y29_03890.
2) Guanosine <=> Guanine. Guanosine + Orthophosphate <=> Guanine + alpha-D-Ribose 1-phosphate (R02147, EC 2.4.2.1). Catalysed by purine-nucleoside/S-methyl-5'-thioadenosine phosphorylase / adenosine deaminase: pgeF.
3) Guanine => Xanthine. Reaction R01676. No gene is listed for this step.
4) Xanthine => Urate. Reaction R02103 or R02107. No gene is listed for this step.

## Further reactions
D-Ribose 5-phosphate => 5-Phospho-alpha-D-ribose 1-diphosphate. ATP + D-Ribose 5-phosphate <=> AMP + 5-Phospho-alpha-D-ribose 1-diphosphate (R01049, EC 2.7.6.1). Catalysed by ribose-phosphate pyrophosphokinase: G7Y29_03530.
1-(5'-Phosphoribosyl)-5-amino-4-imidazolecarboxamide <=> 5-Amino-4-imidazolecarboxyamide. 1-(5'-Phosphoribosyl)-5-amino-4-imidazolecarboxamide + Diphosphate <=> 5-Amino-4-imidazolecarboxyamide + 5-Phospho-alpha-D-ribose 1-diphosphate (R04378, EC 2.4.2.7). Catalysed by adenine phosphoribosyltransferase: G7Y29_06025.
AMP => Adenine. AMP + H2O <=> Adenine + D-Ribose 5-phosphate (R00182, EC 3.2.2.4). Catalysed by AMP nucleosidase: amn (G7Y29_00300).
Hypoxanthine => IMP. IMP + Diphosphate <=> Hypoxanthine + 5-Phospho-alpha-D-ribose 1-diphosphate (R01132, EC 2.4.2.8). Catalysed by hypoxanthine phosphoribosyltransferase: hpt (G7Y29_09235).
dAMP <=> dADP. ATP + dAMP <=> ADP + dADP (R01547, EC 2.7.4.3). Catalysed by adenylate kinase: G7Y29_01725.
dAMP <=> Deoxyadenosine. dAMP + H2O <=> Deoxyadenosine + Orthophosphate (R02088, EC 3.1.3.5). Catalysed by 5'-nucleotidase: G7Y29_03890.
AMP <=> Adenine. AMP + Diphosphate <=> Adenine + 5-Phospho-alpha-D-ribose 1-diphosphate (R00190, EC 2.4.2.7). Catalysed by adenine phosphoribosyltransferase: G7Y29_06025.
Inosine => Hypoxanthine. Inosine + H2O <=> Hypoxanthine + D-Ribose (R01770, EC 3.2.2.1, 3.2.2.2). Catalysed by purine nucleosidase: G7Y29_04150; inosine/uridine nucleosidase: G7Y29_04405.
Adenosine => Adenine. Adenosine + H2O <=> Adenine + D-Ribose (R01245, EC 3.2.2.1). Catalysed by purine nucleosidase: G7Y29_04150.
Adenosine <=> Adenine. Adenosine + Orthophosphate <=> Adenine + alpha-D-Ribose 1-phosphate (R01561, EC 2.4.2.1). Catalysed by purine-nucleoside/S-methyl-5'-thioadenosine phosphorylase / adenosine deaminase: pgeF.
Xanthine => Xanthosine 5'-phosphate. Xanthosine 5'-phosphate + Diphosphate <=> Xanthine + 5-Phospho-alpha-D-ribose 1-diphosphate (R02142, EC 2.4.2.8). Catalysed by hypoxanthine phosphoribosyltransferase: hpt.
Xanthosine 5'-phosphate => Xanthosine. Xanthosine 5'-phosphate + H2O <=> Xanthosine + Orthophosphate (R02719, EC 3.1.3.5). Catalysed by 5'-nucleotidase: G7Y29_03890.
Xanthosine => Xanthine. Xanthosine + H2O <=> Xanthine + D-Ribose (R02143, EC 3.2.2.1). Catalysed by purine nucleosidase: G7Y29_04150.
ADP => P1,P4-Bis(5'-adenosyl)tetraphosphate. ADP + ATP <=> Orthophosphate + P1,P4-Bis(5'-adenosyl)tetraphosphate (R00126, EC 2.7.7.53). Catalysed by ATP adenylyltransferase: G7Y29_06095.
ATP => 3',5'-Cyclic AMP. ATP <=> 3',5'-Cyclic AMP + Diphosphate (R00089, EC 4.6.1.1). Catalysed by adenylate cyclase: G7Y29_00870.
Guanosine => Guanine. Guanosine + H2O <=> Guanine + D-Ribose (R01677, EC 3.2.2.1). Catalysed by purine nucleosidase: G7Y29_04150.
Guanine => GMP. GMP + Diphosphate <=> Guanine + 5-Phospho-alpha-D-ribose 1-diphosphate (R01229, EC 2.4.2.8). Catalysed by hypoxanthine phosphoribosyltransferase: hpt.
dGTP => dGMP. dGTP + H2O <=> dGMP + Diphosphate (R01855, EC 3.6.1.-). Catalysed by XTP/dITP diphosphohydrolase: rdgB (G7Y29_08615).
dGMP <=> Deoxyguanosine. dGMP + H2O <=> Deoxyguanosine + Orthophosphate (R01968, EC 3.1.3.5). Catalysed by 5'-nucleotidase: G7Y29_03890.
dGMP <=> dGDP. ATP + dGMP <=> ADP + dGDP (R02090, EC 2.7.4.8). Catalysed by guanylate kinase: gmk.
N6-Succino-2-amino-2'-deoxyadenylate => dZMP. N6-Succino-2-amino-2'-deoxyadenylate <=> dZMP + Fumarate (R12851, EC 4.3.2.2). Catalysed by adenylosuccinate lyase: G7Y29_08980.
dZMP => dZDP. dZMP + ATP <=> dZDP + ADP (R12852, EC 2.7.4.8). Catalysed by guanylate kinase: gmk.
dZDP => dZTP. dZDP + ATP <=> dZTP + ADP (R12853, EC 2.7.4.6). Catalysed by nucleoside-diphosphate kinase: ndk.
dGTP => Deoxyguanosine. dGTP + H2O <=> Deoxyguanosine + Triphosphate (R01856, EC 3.1.5.1). Catalysed by dGTPase: G7Y29_07940.
GTP => Guanosine 3'-diphosphate 5'-triphosphate. ATP + GTP <=> AMP + Guanosine 3'-diphosphate 5'-triphosphate (R00429, EC 2.7.6.5). Catalysed by GTP diphosphokinase / guanosine-3',5'-bis(diphosphate) 3'-diphosphatase: G7Y29_06020.
Guanosine 3'-diphosphate 5'-triphosphate <=> Guanosine 3',5'-bis(diphosphate). Guanosine 3'-diphosphate 5'-triphosphate + H2O <=> Guanosine 3',5'-bis(diphosphate) + Orthophosphate (R03409, EC 3.6.1.11, 3.6.1.40). Catalysed by exopolyphosphatase / guanosine-5'-triphosphate,3'-diphosphate pyrophosphatase: G7Y29_07880, G7Y29_01190.
Guanosine 3',5'-bis(diphosphate) <=> GDP. Guanosine 3',5'-bis(diphosphate) + H2O <=> GDP + Diphosphate (R00336, EC 3.1.7.2). Catalysed by GTP diphosphokinase / guanosine-3',5'-bis(diphosphate) 3'-diphosphatase: G7Y29_06020.
GTP => 3',5'-Cyclic GMP. GTP <=> 3',5'-Cyclic GMP + Diphosphate (R00434, EC 4.6.1.1). Catalysed by adenylate cyclase: G7Y29_00870.
IDP <=> ITP. ATP + IDP <=> ADP + ITP (R00722, EC 2.7.4.6). Catalysed by nucleoside-diphosphate kinase: ndk.
ITP => IMP. ITP + H2O <=> IMP + Diphosphate (R00720, EC 3.6.1.66). Catalysed by XTP/dITP diphosphohydrolase: rdgB.
alpha-D-Ribose 1-phosphate <=> D-Ribose 5-phosphate (R01057, EC 5.4.2.2). Catalysed by phosphoglucomutase: G7Y29_08750.
XTP => Xanthosine 5'-phosphate. XTP + H2O <=> Xanthosine 5'-phosphate + Diphosphate (R02720, EC 3.6.1.66). Catalysed by XTP/dITP diphosphohydrolase: rdgB.
dIDP <=> dITP. ATP + dIDP <=> ADP + dITP (R03530, EC 2.7.4.6). Catalysed by nucleoside-diphosphate kinase: ndk.
dITP => 2'-Deoxyinosine 5'-phosphate. dITP + H2O <=> 2'-Deoxyinosine 5'-phosphate + Diphosphate (R03531, EC 3.6.1.66). Catalysed by XTP/dITP diphosphohydrolase: rdgB.
Sulfate => Adenylyl sulfate. ATP + Sulfate <=> Diphosphate + Adenylyl sulfate (R00529, EC 2.7.7.4). Catalysed by sulfate adenylyltransferase subunit 1: G7Y29_09635; sulfate adenylyltransferase subunit 2: G7Y29_09640.
Adenylyl sulfate => P1,P4-Bis(5'-adenosyl)tetraphosphate. Adenylyl sulfate + ATP <=> Sulfate + P1,P4-Bis(5'-adenosyl)tetraphosphate (R01618, EC 2.7.7.53). Catalysed by ATP adenylyltransferase: G7Y29_06095.

Name of this pathway: Purine metabolism - Corynebacterium qintianiae
KEGG pathway cqn00230
Class: Metabolism > Nucleotide metabolism

## Modules complete in this genome
De novo purine biosynthesis, PRPP + glutamine => IMP (M00048)
Adenine ribonucleotide biosynthesis, IMP => ADP,ATP (M00049)
Guanine ribonucleotide biosynthesis, IMP => GDP,GTP (M00050)
Deoxyribonucleotide biosynthesis, ADP/GDP/CDP/UDP => dATP/dGTP/dCTP/dUTP (M00053)
PRPP biosynthesis, ribose-5P => PRPP (M00005)
